A KEGG organism pathway
Organism: Scyliorhinus torazame (cloudy catshark) (Eukaryotes > Animals > other Vertebrates > Cartilaginous fishes)
Derived from the reference map by orthology, which does not show that the pathway is active here.
Only part of this genome's gene assignments is listed here.

## Interactions and regulation (reference wiring, genes placed by orthology)
Key: -> activation, -| inhibition, => induced expression, =| repressed expression, --- binding, -+- dissociation, ..> indirect effect, -/- lost interaction, ... state change.
gnb5b group (gnb5b, gng3, gng7, 140429527 [GNAQ], 140392537 [GNB1], 140410434 [GNG4], 140426383 [GNG12], 140394073 [GNG13]) -> plcb1/140421442 [PLCB]
3',5'-Cyclic GMP -> 140393014 [PRKG1]
crhr2 -> gnb5b group; gnao1b group (gnao1b, gnb5b, gng3, gng7, 140393718 [GNAI], 140392537 [GNB1], 140410434 [GNG4], 140426383 [GNG12], 140394073 [GNG13]); gnas group (gnas, gnb5b, gng3, gng7, 140392537 [GNB1], 140410434 [GNG4], 140426383 [GNG12], 140394073 [GNG13])
gnas group -> adcy3a group (adcy3a, adcy5, adcy8, 140425038 [ADCY1], 140425321 [ADCY2])
adcy3a group -> 3',5'-Cyclic AMP
gnao1b group -| adcy3a group
gnao1b group -> nos1
140429806 [JAK2] -> 140398533 [STAT5B]
alpha-Melanotropin/beta-Melanotropin/gamma-Melanotropin -> mc4r
mc4r -> gnas group; gnao1b group; gnb5b group
Corticotropin -> mc4r
3',5'-Cyclic AMP -> rapgef4a
140429806 [JAK2] -> stat3/140398533 [STAT5B]
Triiodothyronine -> 140425235 [THRB]
smad1/smad9/140426986 [SMAD5] -> 140409179 [SMAD4]
140428506 [SRC] -> pik3cb/pik3r1
appl1 -> stk11

## Genes
pik3cb (140389913): phosphatidylinositol-4,5-bisphosphate 3-kinase catalytic subunit alpha/beta/delta [K00922; EC 2.7.1.153]
pik3r1 (140429219): phosphoinositide-3-kinase regulatory subunit alpha/beta/delta [K02649]
mc4r (140425829): melanocortin 4 receptor [K04202]
140426383: guanine nucleotide-binding protein G(I)/G(S)/G(O) subunit gamma-12 [K04347]
rapgef4a (140391531): Rap guanine nucleotide exchange factor 4 [K04351]
140429806: Janus kinase 2 [K04447; EC 2.7.10.2]
140409179: mothers against decapentaplegic homolog 4 [K04501]
gnao1b (140430778): guanine nucleotide binding protein (G protein), alpha activating activity polypeptide O, b isoform X1 [K04534]
140392537: guanine nucleotide-binding protein G(I)/G(S)/G(T) subunit beta-1 [K04536]
gnb5b (140387491): guanine nucleotide-binding protein subunit beta-5 [K04539]
gng3 (140399952): guanine nucleotide-binding protein G(I)/G(S)/G(O) subunit gamma-3 [K04540]
140410434: guanine nucleotide-binding protein G(I)/G(S)/G(O) subunit gamma-4 [K04541]
gng7 (140394966): guanine nucleotide-binding protein G(I)/G(S)/G(O) subunit gamma-7 [K04543]
140394073: guanine nucleotide-binding protein G(I)/G(S)/G(O) subunit gamma-13-like [K04547]
crhr2 (140385748): corticotropin releasing hormone receptor 2 [K04579]
140393718: guanine nucleotide-binding protein G(i) subunit alpha-3-like [K04630]
gnas (140428274): guanine nucleotide-binding protein G(s) subunit alpha [K04632]
140429527: guanine nucleotide-binding protein G(q) subunit alpha-like isoform X1 [K04634]
140395566: guanine nucleotide-binding protein subunit alpha-13 [K04639]
bmpr1aa (140403670): bone morphogenetic protein receptor type-1A [K04673; EC 2.7.11.30]
smad1 (140408641): mothers against decapentaplegic homolog 1 [K04676]
stat3 (140398534): signal transducer and activator of transcription 3 [K04692]
140428506: tyrosine-protein kinase Src [K05704; EC 2.7.10.2]
plcb1 (140421415): phosphatidylinositol phospholipase C, beta [K05858; EC 3.1.4.11]
140421442: phosphatidylinositol phospholipase C, beta [K05858; EC 3.1.4.11]
stk11 (140394897): serine/threonine-protein kinase 11 [K07298; EC 2.7.11.1]
140393014: cGMP-dependent protein kinase 1 [K07376; EC 2.7.11.12]
140425038: adenylate cyclase 1 [K08041; EC 4.6.1.1]
140425321: adenylate cyclase 2 [K08042; EC 4.6.1.1]
adcy3a (140428802): adenylate cyclase 3 [K08043; EC 4.6.1.1]
adcy5 (140385784): adenylate cyclase 5 [K08045; EC 4.6.1.1]
adcy8 (140385570): adenylate cyclase 8 [K08048; EC 4.6.1.1]
140425235: thyroid hormone receptor beta [K08362]
appl1 (140388375): DCC-interacting protein 13 alpha [K08733]
140398533: signal transducer and activator of transcription 5B [K11224]
nos1 (140408939): nitric-oxide synthase, brain [K13240; EC 1.14.13.39]
bmpr1ba (140408301): bone morphogenetic protein receptor type-1B [K13578; EC 2.7.11.30]
smad9 (140391955): mothers against decapentaplegic homolog 5 [K16790]
140426986: mothers against decapentaplegic homolog 5 [K16790]

The pathway described above: Hormone signaling - Scyliorhinus torazame (cloudy catshark)
KEGG pathway stoz04081
Class: Environmental Information Processing > Signaling molecules and interaction
